MapMan bin: Coenzyme metabolism > phylloquinone biosynthesis > isochorismate synthase (ICS)
Species: Solanum lycopersicum
Database: MapMan bin assignment (MapMan store resource 539)
Identifier: 7.14.2
Parent bin: Coenzyme metabolism > phylloquinone biosynthesis

Genes assigned to this bin (1):
- LOC778225 (isochorismate synthase)
